Galactose metabolism in Alistipes dispar

Class: Carbohydrate metabolism. Proteins placed by automatic annotation (unreviewed entries).

Member: UDP-glucose 4-epimerase (EC 5.1.3.2). Genes: A5CPEGH6_11300 (A0A4Y1X0E0)
  UDP-alpha-D-glucose = UDP-alpha-D-galactose [RHEA:22168]
